A KEGG organism pathway
Organism: Geitlerinema sp. PCC 7407 (Prokaryotes > Bacteria > Cyanobacteriota > Geitlerinema)
Genes are placed on KEGG's reference pathway by orthology. The organism may not use every step.
Only part of this genome's gene assignments is listed here.

[Reaction sequence 1 (genes listed for only part of it)]
Step 1: D-Fructose 6-phosphate => D-Glucosamine 6-phosphate. Reaction R00768.
Step 2: D-Glucosamine 6-phosphate <=> alpha-D-Glucosamine 1-phosphate. Reaction R02060.
Step 3: alpha-D-Glucosamine 1-phosphate => N-Acetyl-alpha-D-glucosamine 1-phosphate. Acetyl-CoA + alpha-D-Glucosamine 1-phosphate <=> CoA + N-Acetyl-alpha-D-glucosamine 1-phosphate (R05332, EC 2.3.1.157). Catalysed by bifunctional UDP-N-acetylglucosamine pyrophosphorylase / glucosamine-1-phosphate N-acetyltransferase: GEI7407_1039.
Step 4: N-Acetyl-alpha-D-glucosamine 1-phosphate => UDP-N-acetyl-alpha-D-glucosamine. UTP + N-Acetyl-alpha-D-glucosamine 1-phosphate <=> Diphosphate + UDP-N-acetyl-alpha-D-glucosamine (R00416, EC 2.7.7.23). Catalysed by bifunctional UDP-N-acetylglucosamine pyrophosphorylase / glucosamine-1-phosphate N-acetyltransferase: GEI7407_1039.

[Reaction sequence 2 (genes listed for only part of it)]
Step 1: D-Fructose 6-phosphate <=> D-Mannose 6-phosphate. D-Mannose 6-phosphate <=> D-Fructose 6-phosphate (R00772, EC 5.3.1.8). Catalysed by mannose-6-phosphate isomerase: GEI7407_2181, GEI7407_2829.
Step 2: D-Mannose 6-phosphate <=> D-Mannose 1-phosphate. Reaction R01818.
Step 3: D-Mannose 1-phosphate <=> GDP-mannose. GTP + D-Mannose 1-phosphate <=> Diphosphate + GDP-mannose (R00885, EC 2.7.7.13). Catalysed by mannose-1-phosphate guanylyltransferase: GEI7407_2624.

[Reaction sequence 3 (genes listed for only part of it)]
Step 1: alpha-D-Glucose => alpha-D-Glucose 6-phosphate. ATP + alpha-D-Glucose <=> ADP + alpha-D-Glucose 6-phosphate (R01786, EC 2.7.1.2). Catalysed by glucokinase: GEI7407_0906.
Step 2: alpha-D-Glucose 6-phosphate <=> D-Glucose 1-phosphate. Reaction R00959.
Step 3: D-Glucose 1-phosphate <=> UDP-glucose. UTP + D-Glucose 1-phosphate <=> Diphosphate + UDP-glucose (R00289, EC 2.7.7.9). Catalysed by UTP---glucose-1-phosphate uridylyltransferase: GEI7407_0275.

[Further reactions]
1,6-Anhydro-N-acetyl-beta-muramate => N-Acetylmuramic acid 6-phosphate. ATP + 1,6-Anhydro-N-acetyl-beta-muramate + H2O <=> ADP + N-Acetylmuramic acid 6-phosphate (R12755, EC 2.7.1.170). Catalysed by anhydro-N-acetylmuramic acid kinase: GEI7407_0071.
UDP-glucose => UDP-glucuronate. UDP-glucose + H2O + 2 NAD+ <=> UDP-glucuronate + 2 NADH + 2 H+ (R00286, EC 1.1.1.22). Catalysed by UDPglucose 6-dehydrogenase: GEI7407_0873.
UDP-glucose <=> UDP-alpha-D-galactose (R00291, EC 5.1.3.2). Catalysed by UDP-glucose 4-epimerase: GEI7407_0314, GEI7407_1615.
UDP-N-acetyl-alpha-D-glucosamine <=> UDP-N-acetyl-D-mannosamine (R00420, EC 5.1.3.14). Catalysed by UDP-N-acetylglucosamine 2-epimerase (non-hydrolysing): GEI7407_3210.
D-Glucose 1-phosphate <=> ADP-glucose. ATP + D-Glucose 1-phosphate <=> Diphosphate + ADP-glucose (R00948, EC 2.7.7.27). Catalysed by glucose-1-phosphate adenylyltransferase: GEI7407_1527.
D-Glucose 1-phosphate => dTDP-glucose. dTTP + D-Glucose 1-phosphate <=> Diphosphate + dTDP-glucose (R02328, EC 2.7.7.24). Catalysed by glucose-1-phosphate thymidylyltransferase: GEI7407_0311.
UDP-glucose => UDP-6-sulfoquinovose. UDP-glucose + Sulfite <=> UDP-6-sulfoquinovose + H2O (R05775, EC 3.13.1.1). Catalysed by UDP-sulfoquinovose synthase: GEI7407_0660.
D-Fructose => D-Fructose 6-phosphate. ATP + D-Fructose <=> ADP + D-Fructose 6-phosphate (R00760, EC 2.7.1.4). Catalysed by fructokinase: GEI7407_0334.

Name of this pathway: Amino sugar and nucleotide sugar metabolism - Geitlerinema sp. PCC 7407
KEGG pathway gei00520
Class: Metabolism > Glycan biosynthesis and metabolism

[Modules complete in this genome]
UDP-GlcNAc biosynthesis, prokaryotes, Fru-6P => UDP-GlcNAc (M00909)
UDP-MurNAc biosynthesis, Fru-6P => UDP-MurNAc (M00995)
GDP-Man biosynthesis, Fru-6P => GDP-Man (M01000)
